A KEGG organism pathway
Organism: Tympanuchus pallidicinctus (lesser prairie-chicken) (Eukaryotes > Animals > Birds > Galliformes)
Derived from the reference map by orthology, which does not show that the pathway is active here.

[Interactions and regulation (reference wiring, genes placed by orthology)]
- Key: -> activation, -| inhibition, => induced expression, =| repressed expression, --- binding, -+- dissociation, ..> indirect effect, -/- lost interaction, ... state change.
- PTCH1/PTCH2 -| SMO
- GPR161 -> 3',5'-Cyclic AMP
- 3',5'-Cyclic AMP -> PRKACB
- PRKACB --- CSNK1A1 group (CSNK1A1, CSNK1G1, CSNK1G2, CSNK1D, CSNK1E); GSK3B
- PRKACB -> GLI1/GLI2/GLI3 (phosphorylation)
- GLI1/GLI2/GLI3 --- SUFU; KIF7
- IHH/DHH/SHH --- DISP1
- HHATL -| HHAT
- IQCE --- the complex of EFCAB7 + EVC/EVC2
- the complex of ARRB1 + KIF3A -> GLI1/GLI2/GLI3
- KIF3A --- ARRB1
- ARRB1 --- GPR161
- HHIP -| IHH/DHH/SHH
- IHH/DHH/SHH -> PTCH1/PTCH2; GAS1 group (GAS1, LRP2, BOC, CDON)
- PTCH1/PTCH2 --- GAS1 group
- MGRN1 -| SMO
- MOSMO -| SMO
- EVC/EVC2 --- SMO
- SMO -| PRKACB
- SMO --- ARRB1
- GRK3/GRK2 --- CSNK1A1 group
- GRK3/GRK2 -> SMO
- CSNK1A1 group -> SMO (phosphorylation)
- GLI1/GLI2/GLI3 =| GLI1/GLI2/GLI3; PTCH1/PTCH2; HHIP; CCND1/CCND2; BCL2
- CUL1 --- BTRC/FBXW11
- The complex of CUL1 + BTRC/FBXW11 ubiquitinates GLI1/GLI2/GLI3
- SMURF1/SMURF2 ubiquitinates PTCH1/PTCH2
- The complex of CUL3 + SPOPL/SPOP ubiquitinates SUFU
- CUL3 --- SPOPL/SPOP
- The complex of SPOPL/SPOP + CUL3 ubiquitinates GLI1/GLI2/GLI3
- GLI1/GLI2/GLI3 => GLI1/GLI2/GLI3; PTCH1/PTCH2; HHIP; CCND1/CCND2; BCL2

[Genes]
- PTCH1 (128089577): protein patched homolog 1 isoform X1 [K06225]
- PTCH2 (128072474): protein patched homolog 2 isoform X1 [K11101]
- SMO (128079531): smoothened homolog [K06226]
- GPR161 (128071924): G-protein coupled receptor 161 [K08439]
- PRKACB (128072854): cAMP-dependent protein kinase catalytic subunit beta isoform X1 [K04345; EC 2.7.11.11]
- CSNK1A1 (128081464): casein kinase I isoform X1 [K08957; EC 2.7.11.1]
- CSNK1G1 (128075391): casein kinase I isoform X1 [K08958; EC 2.7.11.1]
- CSNK1G2 (128090443): casein kinase I isoform X1 [K08958; EC 2.7.11.1]
- CSNK1D (128083218): casein kinase I isoform X1 [K08959; EC 2.7.11.1]
- CSNK1E (128073523): casein kinase I [K08960; EC 2.7.11.1]
- GSK3B (128072414): glycogen synthase kinase-3 beta [K03083; EC 2.7.11.26]
- GLI1 (128090471): zinc finger protein GLI1 [K16797]
- GLI2 (128077066): zinc finger protein GLI2 isoform X1 [K16798]
- GLI3 (128088436): transcriptional activator GLI3 isoform X1 [K06230]
- SUFU (128077761): suppressor of fused homolog isoform X1 [K06229]
- KIF7 (128075255): kinesin-like protein KIF7 [K18806]
- HHIP (128084414): hedgehog-interacting protein isoform X1 [K06231]
- CCND1 (128086508): G1/S-specific cyclin-D1 isoform X1 [K04503]
- CCND2 (128084476): G1/S-specific cyclin-D2 isoform X1 [K10151]
- BCL2 (128087755): apoptosis regulator Bcl-2 [K02161]
- CUL1 (128087775): cullin-1 isoform X1 [K03347]
- BTRC (128077484): F-box/WD repeat-containing protein 1A isoform X1 [K03362]
- FBXW11 (128081548): F-box/WD repeat-containing protein 11 isoform X1 [K03362]
- HHAT (128079875): protein-cysteine N-palmitoyltransferase HHAT isoform X1 [K24678; EC 2.3.1.-]
- HHATL (128086425): protein-cysteine N-palmitoyltransferase HHAT-like protein isoform X1 [K24679]
- SHH (128086348): sonic hedgehog protein [K11988]
- IHH (128077093): indian hedgehog protein [K11989]
- DHH (128074186): desert hedgehog protein [K11990]
- DISP1 (128074232): protein dispatched homolog 1 isoform X1 [K24680]
- SCUBE2 (128087004): signal peptide, CUB and EGF-like domain-containing protein 2 isoform X1 [K24706]
- BOC (128091667): brother of CDO isoform X1 [K20020]
- CDON (128087571): cell adhesion molecule-related/down-regulated by oncogenes isoform X1 [K20033]
- GAS1 (128089610): growth arrest-specific protein 1 [K06232]
- LRP2 (128076788): low-density lipoprotein receptor-related protein 2 isoform X1 [K06233]
- MOSMO (128078831): modulator of smoothened protein isoform X1 [K23663]
- MGRN1 (128078948): E3 ubiquitin-protein ligase MGRN1 isoform X1 [K10604; EC 2.3.2.27]
- SMURF1 (128078936): E3 ubiquitin-protein ligase SMURF1 isoform X1 [K04678; EC 2.3.2.26]
- SMURF2 (128083007): E3 ubiquitin-protein ligase SMURF2 [K04678; EC 2.3.2.26]
- GRK3 (128084682): beta-adrenergic receptor kinase 2 isoform X1 [K00910; EC 2.7.11.15]
- GRK2 (128086779): beta-adrenergic receptor kinase 1 isoform X1 [K00910; EC 2.7.11.15]
- EVC (128079940): evC complex member EVC isoform X1 [K19605]
- EVC2 (128079958): limbin [K19608]
- EFCAB7 (128072746): EF-hand calcium-binding domain-containing protein 7 [K23852]
- IQCE (128079115): IQ domain-containing protein E isoform X1 [K24677]
- ARRB1 (128088698): beta-arrestin-1 isoform X1 [K04439]
- KIF3A (128084113): kinesin-like protein KIF3A isoform X1 [K10394]
- CUL3 (128082335): cullin-3 [K03869]
- SPOPL (128076979): speckle-type POZ protein-like [K10523]
- SPOP (128091764): speckle-type POZ protein [K10523]

The pathway described above: Hedgehog signaling pathway - Tympanuchus pallidicinctus (lesser prairie-chicken)
KEGG pathway tpai04340
Class: Environmental Information Processing > Signal transduction
